Molybdopterin biosynthesis in Moorella mulderi DSM 14980

Class: Cofactor biosynthesis. Proteins placed by automatic annotation (unreviewed entries).

Member: molybdopterin molybdotransferase (EC 2.10.1.1). Genes: moeA_4 (MOMUL_24780, A0A151AUJ4), moeA_3 (MOMUL_11030, A0A151AY75), moeA_2 (MOMUL_00920, A0A151B0F6), moeA_1 (MOMUL_00910, A0A151B0N9)
  adenylyl-molybdopterin + molybdate = Mo-molybdopterin + AMP + H(+) [RHEA:35047]
Member: GTP 3',8-cyclase (EC 4.1.99.22). Genes: moaA_1 (MOMUL_00900, A0A151B0E1)
  GTP + AH2 + S-adenosyl-L-methionine = (8S)-3',8-cyclo-7,8-dihydroguanosine 5'-triphosphate + 5'-deoxyadenosine + L-methionine + A + H(+) [RHEA:49576]
Member: cyclic pyranopterin monophosphate synthase (EC 4.6.1.17). Genes: moaC (MOMUL_00890, A0A151B0G2)
  (8S)-3',8-cyclo-7,8-dihydroguanosine 5'-triphosphate = cyclic pyranopterin phosphate + diphosphate [RHEA:49580]
Other members. Genes: mog (MOMUL_00870, A0A151B0H1)
